A KEGG organism pathway
Organism: Neisseria macacae (Prokaryotes > Bacteria > Betaproteobacteria > Neisseria)
The steps and any description are KEGG's general ones. This genome's genes are matched to them by orthology.
Only part of this genome's gene assignments is listed here.

Reaction sequence 1 (genes listed for only part of it)
1) Chorismate <=> 4-Hydroxybenzoate. 4-Hydroxybenzoate + Pyruvate <=> Chorismate (R01302, EC 4.1.3.40). Catalysed by chorismate lyase: MON40_10210.
2) 4-Hydroxybenzoate + all-trans-Polyprenyl diphosphate => 4-Hydroxy-3-polyprenylbenzoate. all-trans-Polyprenyl diphosphate + 4-Hydroxybenzoate <=> 4-Hydroxy-3-polyprenylbenzoate + Diphosphate (R05000, EC 2.5.1.39). Catalysed by 4-hydroxybenzoate polyprenyltransferase: ubiA (MON40_10205).
3) 4-Hydroxy-3-polyprenylbenzoate => 2-Polyprenylphenol. 2-Polyprenylphenol + CO2 <=> 4-Hydroxy-3-polyprenylbenzoate (R04985, EC 4.1.1.98). Catalysed by 4-hydroxy-3-polyprenylbenzoate decarboxylase: ubiD (MON40_03480); flavin prenyltransferase: MON40_12590.
4) 2-Polyprenylphenol => 2-Polyprenyl-6-hydroxyphenol. Reaction R08768.
5) 2-Polyprenyl-6-hydroxyphenol => 2-Polyprenyl-6-methoxyphenol. 2-Polyprenyl-6-hydroxyphenol + S-Adenosyl-L-methionine <=> 2-Polyprenyl-6-methoxyphenol + S-Adenosyl-L-homocysteine (R08769, EC 2.1.1.222). Catalysed by 2-polyprenyl-6-hydroxyphenyl methylase / 3-demethylubiquinone-9 3-methyltransferase: ubiG (MON40_02155).
6) 2-Polyprenyl-6-methoxyphenol => 2-Methoxy-6-all-trans-polyprenyl-1,4-benzoquinol. Reaction R12658.
7) 2-Methoxy-6-all-trans-polyprenyl-1,4-benzoquinol => 5-Methoxy-2-methyl-3-(all-trans-polyprenyl)benzene-1,4-diol. S-Adenosyl-L-methionine + 2-Methoxy-6-all-trans-polyprenyl-1,4-benzoquinol <=> S-Adenosyl-L-homocysteine + 5-Methoxy-2-methyl-3-(all-trans-polyprenyl)benzene-1,4-diol (R09737, EC 2.1.1.201). Catalysed by demethylmenaquinone methyltransferase / 2-methoxy-6-polyprenyl-1,4-benzoquinol methylase: ubiE (MON40_08895).
8) 5-Methoxy-2-methyl-3-(all-trans-polyprenyl)benzene-1,4-diol => 3-Demethylubiquinol. Reaction R12067.
9) 3-Demethylubiquinol => Ubiquinol. S-Adenosyl-L-methionine + 3-Demethylubiquinol <=> S-Adenosyl-L-homocysteine + Ubiquinol (R12657, EC 2.1.1.64). Catalysed by 2-polyprenyl-6-hydroxyphenyl methylase / 3-demethylubiquinone-9 3-methyltransferase: ubiG.

Further reactions
  Demethylmenaquinol => Menaquinol. Demethylmenaquinol + S-Adenosyl-L-methionine <=> Menaquinol + S-Adenosyl-L-homocysteine (R09736, EC 2.1.1.163). Catalysed by demethylmenaquinone methyltransferase / 2-methoxy-6-polyprenyl-1,4-benzoquinol methylase: ubiE.
  Phylloquinone => Phylloquinol. Phylloquinone + NADH + H+ <=> Phylloquinol + NAD+ (R03816, EC 1.6.5.2). Catalysed by NAD(P)H dehydrogenase (quinone): MON40_10430; NAD(P)H dehydrogenase (quinone): wrbA (MON40_00315).
  Menaquinone => Menaquinol. Menaquinone + H+ + NADH <=> Menaquinol + NAD+ (R02964, EC 1.6.5.2). Catalysed by NAD(P)H dehydrogenase (quinone): MON40_10430; NAD(P)H dehydrogenase (quinone): wrbA.
  2-Polyprenyl-6-methoxy-1,4-benzoquinone + S-Adenosyl-L-methionine <=> 2-Polyprenyl-3-methyl-6-methoxy-1,4-benzoquinone + S-Adenosyl-L-homocysteine (R08774). Catalysed by demethylmenaquinone methyltransferase / 2-methoxy-6-polyprenyl-1,4-benzoquinol methylase: ubiE.

Name of this pathway: Ubiquinone and other terpenoid-quinone biosynthesis - Neisseria macacae
KEGG pathway nmb00130
Class: Metabolism > Metabolism of cofactors and vitamins
